Organism: Rattus norvegicus (translated from human by orthology)

Regulation collected from pathway and interaction resources:
- A0A0G2JSI8 regulates transcription of [this gene product] [HTRIdb; PMID 20610535]

Target: Tmco5a
Identifier: D3ZNV2
Protein name: Transmembrane and coiled-coil domain-containing protein 5A